Pathway: O-Antigen nucleotide sugar biosynthesis - Vigna angularis (adzuki bean)
KEGG pathway var00541
Organism: Vigna angularis (adzuki bean) (Eukaryotes > Plants > Eudicots > Pea family)
The steps and any description are KEGG's general ones. This genome's genes are matched to them by orthology.
Class: Metabolism > Glycan biosynthesis and metabolism

UDP-L-Rha biosynthesis, UDP-Glc => UDP-L-Rha (module M01021, complete in this genome)
(1) UDP-glucose => UDP-4-dehydro-6-deoxy-D-glucose. UDP-glucose <=> UDP-4-dehydro-6-deoxy-D-glucose + H2O (R00293, EC 4.2.1.76). Catalysed by UDP-glucose 4,6-dehydratase: 108334115, 108337488, 108341842.
(2) UDP-4-dehydro-6-deoxy-D-glucose <=> UDP-4-keto-rhamnose (R08704, EC 1.1.1.-, 5.1.3.-). Catalysed by 3,5-epimerase/4-reductase: 108331872.
(3) UDP-4-keto-rhamnose => UDP-L-rhamnose. UDP-4-keto-rhamnose + NADPH + H+ <=> UDP-L-rhamnose + NADP+ (R08705, EC 1.1.1.-). Catalysed by 3,5-epimerase/4-reductase: 108331872.

GDP-L-Fuc biosynthesis, GDP-Man => GDP-L-Fuc (module M01016, complete in this genome)
(1) GDP-mannose => GDP-4-dehydro-6-deoxy-D-mannose. GDP-mannose <=> GDP-4-dehydro-6-deoxy-D-mannose + H2O (R00888, EC 4.2.1.47). Catalysed by GDPmannose 4,6-dehydratase: 128194308.
(2) GDP-4-dehydro-6-deoxy-D-mannose => GDP-L-fucose. GDP-L-fucose + NADP+ <=> GDP-4-dehydro-6-deoxy-D-mannose + NADPH + H+ (R05692, EC 1.1.1.271). Catalysed by GDP-L-fucose synthase: 108346855.

CMP-KDO biosynthesis, ribulose-5P => CMP-KDO (module M00063, partly present)
(1) D-Ribulose 5-phosphate <=> D-Arabinose 5-phosphate. D-Arabinose 5-phosphate <=> D-Ribulose 5-phosphate (R01530, EC 5.3.1.13). Catalysed by arabinose-5-phosphate isomerase: 108323235.
(2) D-Arabinose 5-phosphate => 3-Deoxy-D-manno-octulosonate 8-phosphate. 3-Deoxy-D-manno-octulosonate 8-phosphate + Orthophosphate <=> Phosphoenolpyruvate + D-Arabinose 5-phosphate + H2O (R03254, EC 2.5.1.55). Catalysed by 2-dehydro-3-deoxyphosphooctonate aldolase (KDO 8-P synthase): 108326959.
(3) 3-Deoxy-D-manno-octulosonate 8-phosphate => 3-Deoxy-D-manno-octulosonate. Reaction R03350. No gene is listed for this step.
(4) 3-Deoxy-D-manno-octulosonate => CMP-3-deoxy-D-manno-octulosonate. CTP + 3-Deoxy-D-manno-octulosonate <=> Diphosphate + CMP-3-deoxy-D-manno-octulosonate (R03351, EC 2.7.7.38). Catalysed by 3-deoxy-manno-octulosonate cytidylyltransferase (CMP-KDO synthetase): 108340755.

Further reactions
- UDP-glucose => UDP-glucuronate. UDP-glucose + H2O + 2 NAD+ <=> UDP-glucuronate + 2 NADH + 2 H+ (R00286, EC 1.1.1.22). Catalysed by UDPglucose 6-dehydrogenase: 108329280, 108332364, 108332572, 108343265, 108345931.
- D-Mannose 1-phosphate <=> GDP-mannose. GTP + D-Mannose 1-phosphate <=> Diphosphate + GDP-mannose (R00885, EC 2.7.7.13). Catalysed by mannose-1-phosphate guanylyltransferase: 108329618, 108330614, 108338533, 108343775.
- Ferricytochrome b5 => Ferrocytochrome b5. NADH + 2 Ferricytochrome b5 <=> NAD+ + 2 Ferrocytochrome b5 + H+ (R00100, EC 1.6.2.2). Catalysed by cytochrome-b5 reductase: 108321759, 108329408, 108332621.
- D-Glucose 1-phosphate <=> UDP-glucose. UTP + D-Glucose 1-phosphate <=> Diphosphate + UDP-glucose (R00289, EC 2.7.7.64, 2.7.7.9). Catalysed by UTP--glucose-1-phosphate uridylyltransferase: 108331699, 108338337; UDP-sugar pyrophosphorylase: 108332148; UTP---glucose-1-phosphate uridylyltransferase: 108329407.
- N-Acetyl-alpha-D-glucosamine 1-phosphate => UDP-N-acetyl-alpha-D-glucosamine. UTP + N-Acetyl-alpha-D-glucosamine 1-phosphate <=> Diphosphate + UDP-N-acetyl-alpha-D-glucosamine (R00416, EC 2.7.7.23). Catalysed by UDP-N-acetylglucosamine/UDP-N-acetylgalactosamine diphosphorylase: 108347864.

Modules complete in this genome
- GDP-L-Fuc biosynthesis, GDP-Man => GDP-L-Fuc (M01016)
- UDP-L-Rha biosynthesis, UDP-Glc => UDP-L-Rha (M01021)
